One subsystem of Gut microbiome atlas model msp_0739c, a genome-scale metabolic model of Prevotella timonensis (metagenomic species pangenome msp_0739c): 15 reactions.
The model file names no subsystems; reactions are grouped by the subsystem or pathway that their identifiers have in BiGG, VMH, KEGG or MetaCyc, so a group may be only a fragment of its pathway.

reaction | equation | compartment | EC | gene rule | PMID
L-Tyrosine:2-oxoglutarate aminotransferase | 2-Oxoglutarate + L-Tyrosine <-> L-Glutamate + p-hydroxyphenylpyruvate | cytosol | 2.6.1.1, 2.6.1.1, 2.6.1.9, 2.6.1.5, 2.6.1.57, 2.6.1.9 | - | -
chorismate pyruvate-lyase (4-hydroxybenzoate-forming) | Chorismate -> Pyruvate + 4-Hydroxybenzoate | cytosol | 4.1.3.40 | - | -
Chorismate hydroxymutase | Chorismate <-> Isochorismate | cytosol | 5.4.4.2, 5.4.99.6 | - | -
2-succinyl-5-enolpyruvyl-6-hydroxy-3-cyclohexene-1-carboxylate | 2-Oxoglutarate + H+ + Isochorismate -> CO2 + 2-Succinyl-5-enolpyruvyl-6-hydroxy-3-cyclohexene-1-carboxylate | cytosol | 2.2.1.9 | - | -
O-succinylbenzoate-CoA synthase | SHCHC -> H2O + Succinylbenzoate | cytosol | 4.2.1.-, 4.2.1.113 | - | -
O-Succinylbenzoate:CoA ligase (AMP-forming) | ATP + CoA + H+ + Succinylbenzoate -> PPi + AMP + Succinylbenzoyl-CoA | cytosol | 6.2.1.26 | - | -
rxn05024 | H+ + Succinylbenzoyl-CoA -> H2O + 1,4-Dihydroxy-2-naphthoyl-CoA | cytosol | 4.1.3.36 | - | -
rxn05023 | H2O + 1,4-Dihydroxy-2-naphthoyl-CoA -> CoA + H+ + 1-4-Dihydroxy-2-naphthoate | cytosol | 3.1.2.- | - | -
rxn04673 | 1-4-Dihydroxy-2-naphthoate + Phytyl diphosphate -> CO2 + PPi + H+ + Demethylphylloquinone | cytosol | 2.5.1.- | - | -
rxn04674 | S-Adenosyl-L-methionine + Demethylphylloquinone -> S-Adenosyl-homocysteine + H+ + Vitamin K1 | cytosol | 2.1.1.- | - | -
3-demethylubiquinone-9 3-o-methyltransferase | S-Adenosyl-L-methionine + 2-Octaprenyl-3-methyl-5-hydroxy-6-methoxy-1,4-benzoquinone <-> S-Adenosyl-homocysteine + Ubiquinone-8 | cytosol | 2.1.1.64 | - | -
S-adenosyl-L-methionine:3-polyprenylcatechol 1-O-methyltransferase | S-Adenosyl-L-methionine + 3-Polyprenylcatechol <-> S-Adenosyl-homocysteine + 2-Polyprenyl-6-methoxyphenol | cytosol | 2.1.1.- | - | -
2-octaprenyl-6-hydroxyphenol methylase | S-Adenosyl-L-methionine + 2-Octaprenyl-6-hydroxyphenol -> S-Adenosyl-homocysteine + H+ + 2-Octaprenyl-6-methoxyphenol | cytosol | 2.1.1.64 | - | -
rxn03397 | S-Adenosyl-L-methionine + 2-Octaprenyl-6-methoxy-1,4-benzoquinone -> S-Adenosyl-homocysteine + H+ + 2-Octaprenyl-3-methyl-6-methoxy-1,4-benzoquinone | cytosol | 2.1.1.- | - | -
s-adenosylmethione:2-demethylmenaquinol methyltransferase | S-Adenosyl-L-methionine + H+ + 2dmmq7 -> S-Adenosyl-homocysteine + mql7 | cytosol | 2.1.1.- | - | -

Subsystem: Ubiquinone and other terpenoid-quinone biosynthesis